AMP biosynthesis via salvage pathway in Streptomyces roseochromogenus subsp. oscitans DS 12.976

Class: Purine metabolism. Proteins placed by automatic annotation (unreviewed entries).

Sub-pathway: AMP from ADP
Step 1 of 1: adenylate kinase (EC 2.7.4.3). Genes: adk (M878_16980, V6KGD6)
  AMP + ATP = 2 ADP [RHEA:12973]

Sub-pathway: AMP from adenine
Step 1 of 1: adenine phosphoribosyltransferase (EC 2.4.2.7). Genes: M878_37115 (V6JNZ7)
  AMP + diphosphate = 5-phospho-alpha-D-ribose 1-diphosphate + adenine [RHEA:16609]
